L-tryptophan biosynthesis in Penicillium vulpinum

Class: Amino-acid biosynthesis. Proteins placed by automatic annotation (unreviewed entries).

Sub-pathway: L-tryptophan from chorismate
Step 4 of 5: indole-3-glycerol-phosphate synthase (EC 4.1.1.48); phosphoribosylanthranilate isomerase (EC 5.3.1.24); anthranilate synthase (EC 4.1.3.27). Genes: PENVUL_c012G08295 (A0A1V6S226)
  1-(2-carboxyphenylamino)-1-deoxy-D-ribulose 5-phosphate + H(+) = (1S,2R)-1-C-(indol-3-yl)glycerol 3-phosphate + CO2 + H2O [RHEA:23476]
  N-(5-phospho-beta-D-ribosyl)anthranilate = 1-(2-carboxyphenylamino)-1-deoxy-D-ribulose 5-phosphate [RHEA:21540]
  chorismate + L-glutamine = anthranilate + pyruvate + L-glutamate + H(+) [RHEA:21732]
Step 5 of 5: tryptophan synthase (EC 4.2.1.20). Genes: PENVUL_c033G06071 (A0A1V6RSF5), PENVUL_c011G09887 (A0A1V6S1P4)
  (1S,2R)-1-C-(indol-3-yl)glycerol 3-phosphate + L-serine = D-glyceraldehyde 3-phosphate + L-tryptophan + H2O [RHEA:10532]

Not placed at a step:
Other members. Genes: PENVUL_c008G07620 (A0A1V6S521)
